Organism: Streptomyces klenkii. Proteins placed by automatic annotation (unreviewed entries).

Member: enoyl-[acyl-carrier-protein] reductase (NADH) (EC 1.3.1.9). Genes: D7231_17445 (A0A3B0BHQ2), fabI (D7231_06845, A0A3B0BP49)
  a 2,3-saturated acyl-[ACP] + NAD(+) = a (2E)-enoyl-[ACP] + NADH + H(+) [RHEA:10240]

Pathway: mycolic acid biosynthesis (lipid metabolism) in Streptomyces klenkii.
